DUMP biosynthesis in Drosophila pseudoobscura pseudoobscura

Class: Pyrimidine metabolism. Proteins placed by automatic annotation (unreviewed entries).

Sub-pathway: dUMP from dCTP (dUTP route)
Step 2 of 2: dUTP diphosphatase (EC 3.6.1.23). Genes: dUTPase (A0A6I8UK29)
  dUTP + H2O = dUMP + diphosphate + H(+) [RHEA:10248]
